Clusters of the STRING functional association network
Organism: Henningerozyma blattae CBS 6284

tRNA synthetases class I (W and Y), and Serine-tRNA ligase, type1: TBLA0A05760, TBLA0A09590, TBLA0B02320, TBLA0E02740, TBLA0G03020, TBLA0H02080, TBLA0H03850
phenylalanyl-tRNA aminoacylation, and aspartyl-tRNA aminoacylation: TBLA0A04530, TBLA0B02600, TBLA0B04400, TBLA0B10000, TBLA0G03460
Mixed, incl. Methyltransferase domain, and Regulation of cellular response to heat: TBLA0A09790, TBLA0B08020, TBLA0E01100, TBLA0E03830, TBLA0G02860
Small-subunit processome, and Preribosome, small subunit precursor: TBLA0A02500, TBLA0A02910, TBLA0A03210, TBLA0A03760, TBLA0A03950, TBLA0A04940, TBLA0A05100, TBLA0A05270, TBLA0A05970, TBLA0A06100, TBLA0A07080, TBLA0A08060, TBLA0A08890, TBLA0A09400, TBLA0A10590, TBLA0B00780, TBLA0B01670, TBLA0B02830, TBLA0B04120, TBLA0B09250, TBLA0C00630, TBLA0C02090, TBLA0C03060, TBLA0C03780, TBLA0C04420, TBLA0C04460, TBLA0C05010, TBLA0C05340, TBLA0C06330, TBLA0D00360, TBLA0D00960, TBLA0D01890, TBLA0D01990, TBLA0D02260, TBLA0D02560, TBLA0D03120, TBLA0D05280, TBLA0E02080, TBLA0E02980, TBLA0E03090, TBLA0F00330, TBLA0F01710, TBLA0F02260, TBLA0F02300, TBLA0F03990, TBLA0G00370, TBLA0G02670, TBLA0H00300, TBLA0H01750, TBLA0H02000, TBLA0H02270, TBLA0H02960, TBLA0I01130, TBLA0I01220, TBLA0I02280, TBLA0I02570, TBLA0J01290, TBLA0J01540
Small-subunit processome, and Chromo domain: TBLA0A02500, TBLA0A02910, TBLA0A03210, TBLA0A03950, TBLA0A04940, TBLA0A05100, TBLA0A05270, TBLA0A05970, TBLA0A06100, TBLA0A08890, TBLA0A10590, TBLA0B01670, TBLA0B02830, TBLA0B04120, TBLA0B09250, TBLA0C00630, TBLA0C02090, TBLA0C04420, TBLA0C04460, TBLA0C05010, TBLA0C05340, TBLA0C06330, TBLA0D00360, TBLA0D00960, TBLA0D01990, TBLA0D02260, TBLA0D02560, TBLA0D03120, TBLA0D05280, TBLA0E02080, TBLA0E02980, TBLA0E03090, TBLA0F00330, TBLA0F01710, TBLA0F02260, TBLA0F02300, TBLA0G02670, TBLA0H01750, TBLA0H02000, TBLA0H02270, TBLA0H02960, TBLA0I01130, TBLA0I01220, TBLA0I02280, TBLA0I02570, TBLA0J01290, TBLA0J01540
Small-subunit processome: TBLA0A02500, TBLA0A02910, TBLA0A03950, TBLA0A04940, TBLA0A05100, TBLA0A05270, TBLA0A06100, TBLA0A08890, TBLA0B01670, TBLA0B02830, TBLA0B04120, TBLA0C02090, TBLA0C04420, TBLA0C05340, TBLA0C06330, TBLA0D00360, TBLA0D00960, TBLA0D01990, TBLA0D02260, TBLA0D03120, TBLA0D05280, TBLA0E02080, TBLA0E02980, TBLA0E03090, TBLA0F00330, TBLA0F01710, TBLA0F02260, TBLA0F02300, TBLA0G02670, TBLA0H01750, TBLA0H02000, TBLA0H02270, TBLA0H02960, TBLA0I01130, TBLA0I01220, TBLA0I02280, TBLA0I02570, TBLA0J01290
Small-subunit processome: TBLA0A02500, TBLA0A02910, TBLA0A03950, TBLA0A04940, TBLA0A05100, TBLA0A05270, TBLA0A06100, TBLA0A08890, TBLA0B04120, TBLA0C02090, TBLA0C04420, TBLA0C06330, TBLA0D00360, TBLA0D00960, TBLA0D02260, TBLA0D03120, TBLA0D05280, TBLA0E02980, TBLA0E03090, TBLA0F00330, TBLA0F01710, TBLA0F02260, TBLA0F02300, TBLA0G02670, TBLA0H01750, TBLA0H02000, TBLA0H02270, TBLA0H02960, TBLA0I01130, TBLA0I01220, TBLA0I02280, TBLA0I02570, TBLA0J01290
Endonucleolytic cleavage to generate mature 5-end of SSU-rRNA from (SSU-rRNA, 5.8S rRNA, LSU-rRNA), and t-UTP complex: TBLA0A02500, TBLA0A03950, TBLA0A04940, TBLA0A05100, TBLA0A05270, TBLA0A06100, TBLA0B04120, TBLA0C02090, TBLA0C04420, TBLA0C06330, TBLA0D00360, TBLA0D00960, TBLA0D03120, TBLA0D05280, TBLA0E02980, TBLA0E03090, TBLA0F00330, TBLA0F01710, TBLA0F02260, TBLA0F02300, TBLA0H01750, TBLA0H02000, TBLA0H02960, TBLA0I01130, TBLA0I01220, TBLA0I02280, TBLA0I02570, TBLA0J01290
Pwp2p-containing subcomplex of 90S preribosome, and t-UTP complex: TBLA0A02500, TBLA0A03950, TBLA0A05100, TBLA0B04120, TBLA0C02090, TBLA0D05280, TBLA0E02980, TBLA0F01710, TBLA0H02960, TBLA0I01220, TBLA0I02280, TBLA0I02570
Pwp2p-containing subcomplex of 90S preribosome: TBLA0A03950, TBLA0C02090, TBLA0D05280, TBLA0E02980, TBLA0I02280, TBLA0I02570
Regulation of ncRNA transcription, and FAS1 domain superfamily: TBLA0B04000, TBLA0G02280, TBLA0G02770, TBLA0J00310, TBLA0J00810
Endonucleolytic cleavage to generate mature 5-end of SSU-rRNA from (SSU-rRNA, 5.8S rRNA, LSU-rRNA), and Alpha/beta knot methyltransferases: TBLA0A04940, TBLA0A05270, TBLA0A06100, TBLA0C04420, TBLA0C06330, TBLA0D00960, TBLA0D03120, TBLA0F02260, TBLA0F02300, TBLA0H01750, TBLA0H02000, TBLA0I01130, TBLA0J01290
Endonucleolytic cleavage in ITS1 to separate SSU-rRNA from 5.8S rRNA and LSU-rRNA from tricistronic rRNA transcript (SSU-rRNA, 5.8S rRNA, LSU-rRNA): TBLA0A04940, TBLA0C04420, TBLA0C06330, TBLA0H01750, TBLA0H02000, TBLA0I01130, TBLA0J01290
Endonucleolytic cleavage to generate mature 5-end of SSU-rRNA from (SSU-rRNA, 5.8S rRNA, LSU-rRNA): TBLA0A06100, TBLA0D00960, TBLA0D03120, TBLA0F02260, TBLA0F02300
Box C/D RNP complex: TBLA0B01670, TBLA0B02830, TBLA0C05340, TBLA0D01990, TBLA0E02080
Mixed, incl. Chromo domain, and Histone-binding protein RBBP4, N-terminal: TBLA0A03210, TBLA0A05970, TBLA0B09250, TBLA0C00630, TBLA0C05010
Preribosome, small subunit precursor: TBLA0A08060, TBLA0A09400, TBLA0C03060, TBLA0C03780, TBLA0G00370
Mixed, incl. NUC153 domain, and FAL1-SGD1 complex: TBLA0A06540, TBLA0B05970, TBLA0D01020, TBLA0D03400, TBLA0F00140, TBLA0G01270
Preribosome, large subunit precursor, and Maturation of LSU-rRNA from tricistronic rRNA transcript (SSU-rRNA, 5.8S rRNA, LSU-rRNA): TBLA0A00800, TBLA0A01050, TBLA0A01570, TBLA0A03040, TBLA0A04750, TBLA0A06160, TBLA0A07550, TBLA0A09740, TBLA0A10190, TBLA0A10390, TBLA0B01590, TBLA0B02280, TBLA0B03570, TBLA0B04180, TBLA0B04460, TBLA0B05490, TBLA0C00590, TBLA0C00670, TBLA0C00690, TBLA0C01510, TBLA0C01770, TBLA0C02300, TBLA0C03570, TBLA0C05300, TBLA0C05600, TBLA0C05760, TBLA0C06160, TBLA0C06780, TBLA0D00910, TBLA0D01730, TBLA0D02270, TBLA0D02350, TBLA0D03130, TBLA0D03490, TBLA0D05490, TBLA0E00570, TBLA0E00890, TBLA0E01450, TBLA0E01670, TBLA0E02350, TBLA0E03420, TBLA0E03850, TBLA0E04120, TBLA0F00150, TBLA0F00540, TBLA0F01070, TBLA0F01280, TBLA0H01780, TBLA0H03240, TBLA0I02140, TBLA0I02180, TBLA0J00500
Preribosome, large subunit precursor, and Domain of unknown function DUF4217: TBLA0A01050, TBLA0A01570, TBLA0A04750, TBLA0A06160, TBLA0A07550, TBLA0A09740, TBLA0A10190, TBLA0A10390, TBLA0B01590, TBLA0B02280, TBLA0B03570, TBLA0B04180, TBLA0B04460, TBLA0B05490, TBLA0C00590, TBLA0C00670, TBLA0C00690, TBLA0C01510, TBLA0C02300, TBLA0C03570, TBLA0C05600, TBLA0C05760, TBLA0C06160, TBLA0C06780, TBLA0D00910, TBLA0D01730, TBLA0D02270, TBLA0D02350, TBLA0D03130, TBLA0D03490, TBLA0D05490, TBLA0E00570, TBLA0E00890, TBLA0E01670, TBLA0E02350, TBLA0E03420, TBLA0E03850, TBLA0E04120, TBLA0F00150, TBLA0F01070, TBLA0H01780, TBLA0H03240, TBLA0I02140, TBLA0I02180, TBLA0J00500
Preribosome, large subunit precursor: TBLA0A01050, TBLA0A06160, TBLA0A07550, TBLA0A10190, TBLA0A10390, TBLA0B03570, TBLA0B04180, TBLA0B04460, TBLA0B05490, TBLA0C00590, TBLA0C00670, TBLA0C00690, TBLA0C01510, TBLA0C03570, TBLA0C05600, TBLA0C05760, TBLA0C06780, TBLA0D00910, TBLA0D01730, TBLA0D02270, TBLA0D02350, TBLA0D03130, TBLA0D03490, TBLA0E00570, TBLA0E00890, TBLA0E01670, TBLA0E02350, TBLA0E03850, TBLA0E04120, TBLA0F00150, TBLA0F01070, TBLA0H01780, TBLA0H03240, TBLA0I02180, TBLA0J00500
Preribosome, large subunit precursor: TBLA0A06160, TBLA0A07550, TBLA0A10190, TBLA0A10390, TBLA0B03570, TBLA0B04460, TBLA0B05490, TBLA0C00670, TBLA0C01510, TBLA0C03570, TBLA0C05600, TBLA0C05760, TBLA0C06780, TBLA0D00910, TBLA0D02270, TBLA0D02350, TBLA0D03130, TBLA0D03490, TBLA0E00570, TBLA0E00890, TBLA0E01670, TBLA0E02350, TBLA0E03850, TBLA0E04120, TBLA0F00150, TBLA0F01070, TBLA0H01780, TBLA0J00500
Preribosome, large subunit precursor: TBLA0A06160, TBLA0A07550, TBLA0A10190, TBLA0A10390, TBLA0B03570, TBLA0B05490, TBLA0C05600, TBLA0C05760, TBLA0C06780, TBLA0D03130, TBLA0D03490, TBLA0E00570, TBLA0E01670, TBLA0E02350, TBLA0E03850, TBLA0F01070, TBLA0H01780, TBLA0J00500
PeBoW complex, and Preribosome, large subunit precursor: TBLA0A06160, TBLA0A10190, TBLA0A10390, TBLA0B03570, TBLA0B05490, TBLA0C05600, TBLA0C05760, TBLA0C06780, TBLA0E00570, TBLA0E01670, TBLA0E03850, TBLA0F01070
Mixed, incl. PeBoW complex, and GTP-binding protein, orthogonal bundle domain superfamily: TBLA0A10190, TBLA0A10390, TBLA0B03570, TBLA0C05600, TBLA0C06780, TBLA0E00570, TBLA0E01670
Set3 complex: TBLA0A04050, TBLA0B02480, TBLA0D02140, TBLA0G02500, TBLA0J01220
Assembly of large subunit precursor of preribosome, and Ribosomal protein S8e: TBLA0B04460, TBLA0C00670, TBLA0C03570, TBLA0D02270, TBLA0F00150
Mixed, incl. RNA helicase, DEAD-box type, Q motif, and Small-subunit processome assembly: TBLA0A01570, TBLA0A04750, TBLA0A09740, TBLA0B01590, TBLA0B02280, TBLA0C02300, TBLA0C06160, TBLA0D05490, TBLA0E03420, TBLA0I02140
Mixed, incl. CBF/Mak21 family, and DNA/RNA helicase activity: TBLA0A01570, TBLA0A04750, TBLA0A09740, TBLA0C06160, TBLA0I02140
Mixed, incl. Zinc finger protein 622/Rei1/Reh1, and Circularly permuted (CP)-type guanine nucleotide-binding (G) domain: TBLA0A00710, TBLA0C03800, TBLA0C06600, TBLA0E04300, TBLA0F01340
Rix1 complex, and protein-RNA complex remodeling: TBLA0A03290, TBLA0B09730, TBLA0C06570, TBLA0D03970, TBLA0E04850, TBLA0F04130
Maturation of LSU-rRNA from tricistronic rRNA transcript (SSU-rRNA, 5.8S rRNA, LSU-rRNA), and Ribosomal large subunit assembly: TBLA0A00740, TBLA0C01650, TBLA0F04210, TBLA0I00580, TBLA0I02580
Telomere Extension By Telomerase: TBLA0A01700, TBLA0A03340, TBLA0A07880, TBLA0B00740, TBLA0H01960
tRNA methylation, and tRNA pseudouridine synthase: TBLA0A01870, TBLA0A03860, TBLA0A04150, TBLA0A06150, TBLA0A06960, TBLA0A08740, TBLA0B02360, TBLA0B03040, TBLA0B06960, TBLA0B08600, TBLA0D05630, TBLA0D05720, TBLA0E03840, TBLA0F04230, TBLA0H00540, TBLA0H01440, TBLA0I01940, TBLA0I03030
tRNA methyltransferase activity, and tRNA pseudouridine synthase: TBLA0A04150, TBLA0A06150, TBLA0A08740, TBLA0B02360, TBLA0B06960, TBLA0D05630, TBLA0D05720, TBLA0E03840, TBLA0H00540, TBLA0H01440, TBLA0I03030
tRNA methyltransferase complex: TBLA0A04150, TBLA0B02360, TBLA0D05630, TBLA0E03840, TBLA0H00540
Mixed, incl. Negative regulation of transcription involved in meiotic cell cycle, and Glycogen synthase kinase 3, catalytic domain: TBLA0B08810, TBLA0E03160, TBLA0H00520, TBLA0H00720, TBLA0I00750
Mixed, incl. Nucleolar preribosome, and rRNA (uridine-N3-)-methyltransferase activity: TBLA0B06920, TBLA0C00410, TBLA0C06890, TBLA0D04880, TBLA0E03750, TBLA0H00950
Mixed, incl. Carbon utilization, and Hedgehog off state: TBLA0B05890, TBLA0C01530, TBLA0G01550, TBLA0G02140, TBLA0I02950
Enzyme-directed rRNA pseudouridine synthesis, and Alpha/beta knot methyltransferases: TBLA0A03330, TBLA0B04220, TBLA0C01830, TBLA0H03150, TBLA0I01250
